Organism: Corynebacterium liangguodongii. Proteins placed by automatic annotation (unreviewed entries).

Member: glycine hydroxymethyltransferase (EC 2.1.2.1). Genes: glyA (C3E79_03900, A0A2S0WDB2)
  (6R)-5,10-methylene-5,6,7,8-tetrahydrofolate + glycine + H2O = (6S)-5,6,7,8-tetrahydrofolate + L-serine [RHEA:15481]
Member: methylenetetrahydrofolate reductase (NADH) (EC 1.5.1.54); methylenetetrahydrofolate reductase [NAD(P)H] (EC 1.5.1.20). Genes: C3E79_00170 (A0A2S0WBG3)
  (6S)-5-methyl-5,6,7,8-tetrahydrofolate + NAD(+) = (6R)-5,10-methylene-5,6,7,8-tetrahydrofolate + NADH + H(+) [RHEA:19821]
Member: formate--tetrahydrofolate ligase (EC 6.3.4.3). Genes: fhs (C3E79_05580, A0A2S0WE63)
  (6S)-5,6,7,8-tetrahydrofolate + formate + ATP = (6R)-10-formyltetrahydrofolate + ADP + phosphate [RHEA:20221]
Member: methylenetetrahydrofolate dehydrogenase (NADP(+)) (EC 1.5.1.5); methenyltetrahydrofolate cyclohydrolase (EC 3.5.4.9). Genes: folD (C3E79_02295, A0A2S0WGT1)
  (6R)-5,10-methylene-5,6,7,8-tetrahydrofolate + NADP(+) = (6R)-5,10-methenyltetrahydrofolate + NADPH [RHEA:22812]
  (6R)-5,10-methenyltetrahydrofolate + H2O = (6R)-10-formyltetrahydrofolate + H(+) [RHEA:23700]

Pathway: tetrahydrofolate interconversion (one-carbon metabolism) in Corynebacterium liangguodongii.
